RNA degradation - Staphylococcus kloosii
KEGG pathway skl03018
Organism: Staphylococcus kloosii (Prokaryotes > Bacteria > Bacilli > Staphylococcus)
Derived from the reference map by orthology, which does not show that the pathway is active here.
Class: Genetic Information Processing > Folding, sorting and degradation

The correct processing, quality control and turnover of cellular RNA molecules are critical to many aspects in the expression of genetic information. In eukaryotes, two major pathways of mRNA decay exist and both pathways are initiated by poly(A) shortening of the mRNA. In the 5' to 3' pathway, this is followed by decapping which then permits the 5' to 3' exonucleolytic degradation of transcripts. In the 3' to 5' pathway, the exosome, a large multisubunit complex, plays a key role. The exosome exists in archaeal cells, too. In bacteria, endoribonuclease E, a key enzyme involved in RNA decay and processing, organizes a protein complex called degradosome. RNase E or R interacts with the phosphate-dependent exoribonuclease polynucleotide phosphorylase, DEAD-box helicases, and additional factors in the RNA-degrading complex.

Genes
* C7J89_11585: phosphopyruvate hydratase [K01689; EC 4.2.1.11]
* pnp (C7J89_09420): polyribonucleotide nucleotidyltransferase [K00962; EC 2.7.7.8]
* rnr (C7J89_11565): ribonuclease R [K12573; EC 3.1.13.1]
* C7J89_05565: ATP-dependent helicase [K05592; EC 5.6.2.7]
* C7J89_08425: ATP-dependent DNA helicase RecQ [K03654; EC 5.6.2.4]
* recQ (C7J89_11880): DNA helicase RecQ [K03654; EC 5.6.2.4]
* C7J89_05370: transcription termination factor Rho [K03628]
* rny (C7J89_09355): ribonuclease Y [K18682; EC 3.1.-.-]
* C7J89_09410: ribonuclease J [K12574; EC 3.1.-.-]
* C7J89_10285: ribonuclease J [K12574; EC 3.1.-.-]
* pfkA (C7J89_07435): 6-phosphofructokinase [K00850; EC 2.7.1.11]
* C7J89_07975: molecular chaperone DnaK [K04043]
* groL (C7J89_05810): chaperonin GroEL [K04077; EC 5.6.1.7]
* hfq (C7J89_09265): RNA chaperone Hfq [K03666]
